Fructose and mannose metabolism in unclassified Collinsella (metagenomic species pangenome msp_1159)
Subsystem of Gut microbiome atlas model msp_1159, a genome-scale metabolic model of unclassified Collinsella (metagenomic species pangenome msp_1159). It holds 10 reactions.
The model file names no subsystems; reactions are grouped by the subsystem or pathway that their identifiers have in BiGG, VMH, KEGG or MetaCyc, so a group may be only a fragment of its pathway.

reaction | equation | compartment | EC | gene rule | PMID
rxn01620: L-Fuculose-1-phosphate lactaldehyde-lyase | L-Fuculose1-phosphate ⇌ Glycerone-phosphate + L-Lactaldehyde | cytosol | 4.1.2.17 | - | -
rxn02313 | NADPH + H+ + L-Sorbose 1P → NADP + Sorbitol 6-phosphate | cytosol | 1.1.1.- | - | -
rxn06201: Protein-N(pai)-phosphohistidine:sugar N(pai)-phosphotransferase | H+ + D-Mannose + Protein N-pros-phosphohistidine → D-mannose-6-phosphate + Protein histidine | cytosol | 2.7.1.69 | - | -
rxn01329: D-Mannose 6-phosphate 1,6-phosphomutase | D-mannose-6-phosphate ⇌ D-Mannose1-phosphate | cytosol | 5.4.2.8 | - | -
rxn06224: Protein-N(pai)-phosphohistidine:sugar N(pai)-phosphotransferase | H+ + D-Mannitol + Protein N-pros-phosphohistidine → D-mannitol-1-phosphate + Protein histidine | cytosol | 2.7.1.69 | - | -
rxn06348: Protein-N(pai)-phosphohistidine:sugar N(pai)-phosphotransferase | H+ + D-Fructose + Protein N-pros-phosphohistidine → D-fructose-1-phosphate + Protein histidine | cytosol | 2.7.1.69 | - | -
rxn01492: ATP:D-fructose-1-phosphate 6-phosphotransferase | ATP + D-fructose-1-phosphate → ADP + D-fructose-1,6-bisphosphate | cytosol | 2.7.1.56 | - | -
rxn01870: D-Fructose 1-phosphate D-glyceraldehyde-3-phosphate-lyase | D-fructose-1-phosphate → Glycerone-phosphate + D-Glyceraldehyde | cytosol | 4.1.2.13 | - | -
rxn00780: ATP:D-glyceraldehyde 3-phosphotransferase | ATP + D-Glyceraldehyde → ADP + Glyceraldehyde3-phosphate | cytosol | 2.7.1.28 | - | -
rxn14044: L-fucose:NAD+ 1-oxidoreductase | NAD + L-Fucose ⇌ NADH + H+ + L-Fucono-1,5-lactone | cytosol | 1.1.1.122 | - | -